glutathione-peroxide redox reactions

Organism: Panicum virgatum
Source: SwitchgrassCyc enzyme list, placed on PMN pathways by enzyme name (computationally predicted pathway/genome database)

Identifier: PWY-4081
Pathway class: Reductant Biosynthesis
Evidence in the reference record: computational

Summary (from the reference record of this pathway):
General background: Within their life cycle plants are constantly confronted with the production of reactive oxygen species (ROS) generated in several metabolic processes such as photosynthesis and respiration. Plants have developed a sophisticated defense system including non-enzymatic and highly efficient enzymatic mechanisms to be protected from oxidative damage [PMID 11867229]. Thiols such as the main thiol and reductant in plants glutathione are involved in the detoxification of ROS and related stress factors maintaining the redox balance of the cell (see γ-glutamyl cycle). About the pathway: This pathway shows the reduction of various molecules such as peroxides, or protein-disulfides that are formed from two molecules of glutathione (GSH) and are condensed into the oxidized form of glutathione disulfide (GSSG). The Arabidopsis genome contains a small group of 8 genes encoding for glutathione peroxidases (GLX1-8) which have been shown to be expressed in various cell compartments [PMID 14617062] [PMID 17096689]. Amongst those GLX6 has been demonstrated to catalyze the reduction of hydroperoxides of phospholipids, hence acting as a phospholipid hydroperoxide glutathione peroxidase (PHGPX) (EC 1.11.1.12) in both mitochondria and cytosol [PMID 9511228] [PMID 14617062]. The exact molecular function of most of the remaining glutathione peroxidases remain to be experimentally verified, but it has been suggested that those isoenzymes may function to detoxify hydrogen peroxide using thioredoxin instead of glutathione [PMID 17096689]. The back reaction from GSSG to GSH is catalyzed by glutathione reductase. The gene encoding this enzyme has been identified and characterized in Arabidopsis thaliana. Genomic southern analysis indicates that GR exists as a single copy gene in Arabidopsis thaliana.

Steps:
1. 2 glutathione + hydrogen peroxide => glutathione disulfide + 2 H2O (EC 1.11.1.9; GLUTATHIONE-PEROXIDASE-RXN)
   enzyme: glutathione peroxidase, encoded by Pavir.8KG203600, Pavir.7KG370200, Pavir.4KG077300, Pavir.7KG284800, Pavir.1NG391000, Pavir.9KG452500, Pavir.9KG434200, Pavir.1KG431700, Pavir.7NG446400, Pavir.7NG278600, Pavir.8NG232900, Pavir.9NG590100, Pavir.4NG133497, Pavir.4NG132909, Pavir.9NG576542
   follows step 3
2. 2 glutathione + a hydroperoxy-fatty-acyl-[lipid] => glutathione disulfide + a hydroxy-fatty-acyl-[lipid] + H2O (EC 1.11.1.12; 1.11.1.12-RXN)
   enzyme: glutathione peroxidase, encoded by Pavir.8KG203600, Pavir.7KG370200, Pavir.4KG077300, Pavir.7KG284800, Pavir.1NG391000, Pavir.9KG452500, Pavir.9KG434200, Pavir.1KG431700, Pavir.7NG446400, Pavir.7NG278600, Pavir.8NG232900, Pavir.9NG590100, Pavir.4NG133497, Pavir.4NG132909, Pavir.9NG576542
   follows step 3
3. glutathione disulfide + NADPH + H+ => 2 glutathione + NADP+ (EC 1.8.1.7; GLUTATHIONE-REDUCT-NADPH-RXN)
   enzyme: glutathione reductase, encoded by Pavir.1NG562600, Pavir.9KG601400, Pavir.1KG539400, Pavir.9NG595300, Pavir.9NG737000
   follows step 1

Genes (20): Pavir.8KG203600, Pavir.7KG370200, Pavir.4KG077300, Pavir.7KG284800, Pavir.1NG391000, Pavir.9KG452500, Pavir.9KG434200, Pavir.1KG431700, Pavir.7NG446400, Pavir.7NG278600, Pavir.8NG232900, Pavir.9NG590100, Pavir.4NG133497, Pavir.4NG132909, Pavir.9NG576542, Pavir.1NG562600, Pavir.9KG601400, Pavir.1KG539400, Pavir.9NG595300, Pavir.9NG737000
